Nucleotide interconversion in Escherichia fergusonii ATCC 35469
Subsystem of AGORA2 Escherichia fergusonii ATCC 35469, a genome-scale metabolic model of Escherichia fergusonii ATCC 35469, version 2.01. It holds 84 reactions and 50 genes.

1. 2,3-Cyclic UMP 3-nucleotidohydrolase (23PDE2), EC 3.1.4.16
   2,3-cyclic UMP(1-) + H2O -> 3-UMP(2-) + H+  (cytosol)
   Genes: g.2499.peg.3580

2. 2,3-Cyclic CMP 3-nucleotidohydrolase (23PDE4), EC 3.1.4.16
   2,3-Cyclic CMP + H2O -> 3-cmp + H+  (cytosol)
   Genes: g.2499.peg.3580

3. 2,3-Cyclic AMP 3-nucleotidohydrolase (23PDE7), EC 3.1.4.16
   2,3-Cyclic AMP + H2O -> 3-AMP(2-) + H+  (cytosol)
   Genes: g.2499.peg.3580

4. 2,3-Cyclic GMP 3-nucleotidohydrolase (23PDE9), EC 3.1.4.16
   2,3-Cyclic GMP + H2O -> 3-GMP + H+  (cytosol)
   Genes: g.2499.peg.3580

5. deoxycytidine kinase (ADAD), EC 2.7.1.74
   ATP + Deoxycytidine <-> ADP + dCMP + H+  (cytosol)

6. Cytidylate Kinase (dCMP) (CYTK2), EC 2.7.4.13, 2.7.4.14, 2.7.4.25
   ATP + dCMP <-> ADP + dCDP  (cytosol)
   Genes: g.2499.peg.779

7. adenylate kinase (dCTP) (ADK8)
   AMP + dCTP <-> ADP + dCDP  (cytosol)
   Genes: 585054.5.509_17.peg

8. Nucleoside-Diphosphate Kinase (ATP:dCDP) (NDPK7), EC 2.7.4.6
   ATP + dCDP <-> ADP + dCTP  (cytosol)
   Genes: g.2499.peg.3798

9. dCTP deaminase (DCTPD), EC 3.5.4.13
   dCTP + H2O + H+ -> dUTP + Ammonium  (cytosol)
   Genes: g.2499.peg.1024

10. adenylate kinase (dUTP) (ADK11)
   AMP + dUTP <-> ADP + dUDP  (cytosol)
   Genes: 585054.5.509_17.peg

11. Nucleoside-Diphosphate Kinase (ATP:dUDP) (NDPK6), EC 2.7.4.6
   ATP + dUDP <-> ADP + dUTP  (cytosol)
   Genes: g.2499.peg.3798

12. ATP:dUMP Phosphotransferase (URIDK3), EC 3.2.1.18
   ATP + dUMP <-> ADP + dUDP  (cytosol)
   Genes: g.2499.peg.3787

13. Adenylate Kinase (ADK1), EC 2.7.4.3
   AMP + ATP <-> 2 ADP  (cytosol)
   Genes: 585054.5.509_17.peg

14. adenylate kinase (Inorganic triphosphate) (ADK2), EC 2.7.4.3
   AMP + triphosphate(5-) <-> ADP + Diphosphate  (cytosol)
   Genes: g.2499.peg.3286

15. Adentylate Kinase (GTP) (ADK3), EC 2.7.4.10, 2.7.4.4
   AMP + GTP <-> ADP + GDP  (cytosol)
   Genes: 585054.5.509_17.peg

16. Adenylate Cyclase (ADNCYC), EC 4.6.1.1
   ATP -> 3,5-cyclic AMP(1-) + Diphosphate  (cytosol)
   Genes: (g.2499.peg.2143 or g.2499.peg.2885) or (g.2499.peg.2143 or g.2499.peg.2885)

17. 3, 5-Cyclic-Nucleotide Phosphodiesterase (PDE1), EC 3.1.4.17, 3.1.4.53
   3,5-cyclic AMP(1-) + H2O -> AMP + H+  (cytosol)
   Genes: g.2499.peg.2312

18. ADPribose Diphosphatase (ADPRDP), EC 3.6.1.13
   ADPribose + H2O -> AMP + 2 H+ + alpha-D-Ribose 5-phosphate  (cytosol)
   Genes: g.2499.peg.2753

19. Adenylyl-Selenate Kinase (ADSELK), EC 2.7.1.25
   Adenylylselenate + ATP -> 3-Phosphoadenylylselenate + ADP + H+  (cytosol)
   Genes: 585054.5.peg.313

20. AMP nucleosidase (AMPN), EC 3.2.2.4
   AMP + H2O -> Adenine + alpha-D-Ribose 5-phosphate  (cytosol)
   Genes: g.2499.peg.1937

21. adenine deaminase (ADD), EC 3.5.4.2
   Adenine + H2O + H+ -> Hypoxanthine + Ammonium  (cytosol)
   Genes: g.2499.peg.3016

22. hypoxanthine dehydrogenase (HXAND), EC 1.17.1.4
   H2O + Hypoxanthine + NAD+ -> H+ + NADH + Xanthine  (cytosol)
   Genes: g.2499.peg.1419

23. Purine-Nucleoside Phosphorylase (Xanthosine) (PUNP7), EC 2.4.2.-, 2.4.2.1
   phosphate + xanthosine <-> alpha-D-Ribose 1-phosphate + Xanthine  (cytosol)
   Genes: g.2499.peg.3131 or g.2499.peg.4335

24. Purine-Nucleoside Phosphorylase (Adenosine) (PUNP1), EC 2.4.2.1
   Adenosine + phosphate <-> Adenine + alpha-D-Ribose 1-phosphate  (cytosol)
   Genes: g.2499.peg.3131 or g.2499.peg.4335

25. Ap4A hydrolase (AP4AH), EC 3.6.1.41
   P(1),P(4)-bis(5-adenosyl) tetraphosphate(4-) + H2O -> 2 ADP + 2 H+  (cytosol)
   Genes: g.2499.peg.3046

26. 3, 5-Bisphosphate Nucleotidase (BPNT), EC 3.1.3.7, 3.1.3.97
   H2O + adenosine 3,5-bismonophosphate(4-) -> AMP + phosphate  (cytosol)
   Genes: g.2499.peg.3736

27. ATPcytidine 5-Phosphotransferase (CYTDK1), EC 2.7.1.213, 2.7.1.48
   ATP + Cytidine -> ADP + CMP + H+  (cytosol)
   Genes: g.2499.peg.1942

28. cytidine kinase (GTP) (CYTDK2), EC 2.7.1.213, 2.7.1.48
   Cytidine + GTP -> CMP + GDP + H+  (cytosol)
   Genes: g.2499.peg.1942

29. Cytidylate Kinase (CMP) (CYTK1), EC 2.7.4.14, 2.7.4.25
   ATP + CMP <-> ADP + CDP  (cytosol)
   Genes: g.2499.peg.779

30. adenylate kinase (CTP) (ADK5)
   AMP + CTP <-> ADP + CDP  (cytosol)
   Genes: 585054.5.509_17.peg

31. Nucleoside-Diphosphate Kinase (ATP:CDP) (NDPK3), EC 2.7.4.6
   ATP + CDP <-> ADP + CTP  (cytosol)
   Genes: g.2499.peg.3798

32. dCTP deaminase (DCTPD2), EC 3.5.4.13
   CTP + H2O + H+ -> Ammonium + UTP  (cytosol)
   Genes: g.2499.peg.1024

33. CTP Synthase (NH3) (CTPS1), EC 6.3.4.2
   ATP + Ammonium + UTP -> ADP + CTP + 2 H+ + phosphate  (cytosol)
   Genes: g.2499.peg.2729 or g.2499.peg.2589

34. ribonucleoside-triphosphate reductase (CTP) (RNTR3), EC 1.17.4.2
   CTP + Reduced thioredoxin -> dCTP + H2O + Oxidized thioredoxin  (cytosol)
   Genes: g.2499.peg.3345

35. UTPcytidine 5-phosphotransferase (CYTDK4), EC 2.7.1.48
   Cytidine + UTP -> CMP + H+ + UDP  (cytosol)
   Genes: g.2499.peg.1942

36. Nucleoside-Diphosphate Kinase (ATP:UDP) (NDPK2), EC 2.7.4.6
   ATP + UDP <-> ADP + UTP  (cytosol)
   Genes: 585054.5.626_16.peg

37. ribonucleoside-triphosphate reductase (UTP) (RNTR4), EC 1.17.4.2
   Reduced thioredoxin + UTP -> dUTP + H2O + Oxidized thioredoxin  (cytosol)
   Genes: g.2499.peg.3345

38. Uridine triphosphate:AMP phosphotransferase (UTPATPT), EC 2.7.4.10
   AMP + UTP <-> ADP + UDP  (cytosol)
   Genes: 585054.5.509_17.peg

39. Ribonucleoside-Diphosphate Reductase (CDP) (RNDR3), EC 1.17.4.1
   CDP + Reduced thioredoxin -> dCDP + H2O + Oxidized thioredoxin  (cytosol)
   Genes: g.2499.peg.4217 or (g.2499.peg.3366 and g.2499.peg.3062 and g.2499.peg.3474) or g.2499.peg.4192

40. Deoxyguanylate Kinase (dGMP:ATP) (DGK1), EC 2.7.4.12, 2.7.4.13, 2.7.4.8
   ATP + dGMP <-> ADP + dGDP  (cytosol)
   Genes: g.2499.peg.3787 or g.2499.peg.3787

41. adenylate kinase (dGTP) (ADK9)
   AMP + dGTP <-> ADP + dGDP  (cytosol)
   Genes: 585054.5.509_17.peg

42. Nucleoside-Diphosphate Kinase (ATP:dGDP) (NDPK5), EC 2.7.4.6
   ATP + dGDP <-> ADP + dGTP  (cytosol)
   Genes: g.2499.peg.3798

43. Deoxyuridine Kinase (ATP:Deoxyuridine) (DURIK1), EC 2.7.1.145, 2.7.1.21
   ATP + Deoxyuridine -> ADP + dUMP + H+  (cytosol)
   Genes: g.2499.peg.802

44. Thymidylate Synthase (TMDS), EC 2.1.1.45
   dUMP + 5,10-Methylenetetrahydrofolate -> 7,8-Dihydrofolate + dTMP  (cytosol)
   Genes: 585054.5.2674_20.peg

45. DTMP Kinase (DTMPK), EC 2.7.4.12, 2.7.4.13, 2.7.4.9
   ATP + dTMP -> ADP + dTDP  (cytosol)
   Genes: g.2499.peg.258

46. adenylate kinase (dTTP) (ADK10)
   AMP + dTTP <-> ADP + dTDP  (cytosol)
   Genes: 585054.5.509_17.peg

47. Nucleoside-Diphosphate Kinase (ATP:dTDP) (NDPK4), EC 2.7.4.6
   ATP + dTDP <-> ADP + dTTP  (cytosol)
   Genes: g.2499.peg.3798

48. Deoxyuridine Phosphorylase (DURIPP), EC 2.4.2.1, 2.4.2.2, 2.4.2.3, 2.4.2.4
   Deoxyuridine + phosphate <-> 2-Deoxy-D-ribose 1-phosphate + uracil  (cytosol)
   Genes: g.2499.peg.3131

49. guanosine-5-triphosphate,3-diphosphate diphosphatase (GTPDPDP), EC 3.6.1.40
   Guanosine 3-diphosphate 5-triphosphate + H2O -> H+ + phosphate + Guanosine 3,5-bis(diphosphate)  (cytosol)
   Genes: g.2499.peg.2672

50. guanosine-3,5-bis(diphosphate) 3-diphosphatase (PPGPPDP), EC 3.1.7.2
   H2O + Guanosine 3,5-bis(diphosphate) -> GDP + Diphosphate  (cytosol)
   Genes: g.2499.peg.3581

51. Inosine hydrolase (INSH), EC 3.2.2.8
   H2O + Inosine -> Hypoxanthine + D-ribose  (cytosol)
   Genes: g.2499.peg.1309 or g.2499.peg.1764

52. Nucleoside-Diphosphate Kinase (ATP:GDP) (NDPK1), EC 2.7.4.6
   ATP + GDP <-> ADP + GTP  (cytosol)
   Genes: g.2499.peg.3798

53. 5-Nucleotidase (dAMP) (NTD6), EC 3.1.3.5, 3.1.3.89
   dAMP(2-) + H2O -> 2-deoxyadenosine + phosphate  (cytosol)
   Genes: g.2499.peg.3668 or g.2499.peg.2397

54. Deoxyadenosine Deaminase (DADA), EC 3.5.4.4
   2-deoxyadenosine + H2O + H+ -> Deoxyinosine + Ammonium  (cytosol)
   Genes: g.2499.peg.29

55. 5-Nucleotidase (AMP) (NTD7), EC 3.1.3.5
   AMP + H2O -> Adenosine + phosphate  (cytosol)
   Genes: g.2499.peg.2397 or g.2499.peg.3668

56. Adenosine Kinase (ADNK1), EC 2.7.1.20, 2.7.1.74
   Adenosine + ATP -> ADP + AMP + H+  (cytosol)
   Genes: g.2499.peg.187

57. 5-Nucleotidase (dGMP) (NTD8), EC 3.1.3.5, 3.1.3.89
   dGMP + H2O -> Deoxyguanosine + phosphate  (cytosol)
   Genes: g.2499.peg.3668 or g.2499.peg.2397

58. 3, 5-Cyclic-Nucleotide Phosphodiesterase (PDE4), EC 3.1.4.17, 3.1.4.35
   3,5-cyclic GMP(1-) + H2O -> GMP + H+  (cytosol)
   Genes: g.2499.peg.2312

59. Guanylate Kinase (GMP:ATP) (GK1), EC 2.7.4.8
   ATP + GMP <-> ADP + GDP  (cytosol)
   Genes: g.2499.peg.3787 or g.2499.peg.3787

60. guanylate kinase (GMPdATP) (GK2), EC 2.7.4.8
   dATP + GMP <-> dADP + GDP  (cytosol)
   Genes: g.2499.peg.3787

61. adenylate kinase (dATP) (ADK7)
   AMP + dATP <-> ADP + dADP  (cytosol)
   Genes: 585054.5.509_17.peg

62. Nucleoside-Diphosphate Kinase (ATP:dADP) (NDPK8), EC 2.7.4.6
   ATP + dADP <-> ADP + dATP  (cytosol)
   Genes: g.2499.peg.3798

63. ATP:AMP Phosphotransferase Ec:2.7.4.11 (r0345)
   ATP + dAMP(2-) <-> ADP + dADP  (cytosol)
   Genes: g.2499.peg.3286

64. GMP Reductase (GMPR), EC 1.7.1.7
   GMP + 2 H+ + NADPH -> IMP + NADP+ + Ammonium  (cytosol)
   Genes: 585054.5.131.peg

65. Adenylosuccinate Synthase (ADSS), EC 6.3.4.4
   L-aspartate + GTP + IMP -> N6-(1,2-Dicarboxyethyl)-AMP + GDP + 2 H+ + phosphate  (cytosol)
   Genes: 585054.5.4066.peg

66. IMP Dehydrogenase (IMPD), EC 1.1.1.205
   H2O + IMP + NAD+ -> H+ + NADH + Xanthosine 5-phosphate  (cytosol)
   Genes: 585054.5.640_19.peg

67. GMP Synthase (GMPS2), EC 6.3.5.2
   ATP + L-glutamine + H2O + Xanthosine 5-phosphate -> AMP + L-glutamate + GMP + 2 H+ + Diphosphate  (cytosol)
   Genes: 585054.5.639_17.peg

68. 5-Nucleotidase (GMP) (NTD9), EC 3.1.3.5
   GMP + H2O -> Guanosine + phosphate  (cytosol)
   Genes: g.2499.peg.2397 or g.2499.peg.3668

69. Guanosine ribohydrolase (GNNUC), EC 3.2.2.1
   Guanosine + H2O -> Guanine + D-ribose  (cytosol)
   Genes: g.2499.peg.1309 or g.2499.peg.1764

70. guanosine kinase (GSNK), EC 2.7.1.73
   ATP + Guanosine -> ADP + GMP + H+  (cytosol)
   Genes: g.2499.peg.3744

71. Guanosine Aminohydrolase (r1384), EC 3.5.4.15
   Guanosine + H2O + H+ <-> Ammonium + xanthosine  (cytosol)
   Genes: g.2499.peg.1836

72. Xanthosine hydrolase (XTSNH), EC 3.2.2.8
   H2O + xanthosine -> D-ribose + Xanthine  (cytosol)
   Genes: g.2499.peg.1309 or g.2499.peg.1764

73. 5-Nucleotidase (XMP) (NTD10), EC 3.1.3.5
   H2O + Xanthosine 5-phosphate -> phosphate + xanthosine  (cytosol)
   Genes: g.2499.peg.2397 or g.2499.peg.3668

74. Ribonucleoside-Diphosphate Reductase (ADP) (RNDR1), EC 1.17.4.1
   ADP + Reduced thioredoxin -> dADP + H2O + Oxidized thioredoxin  (cytosol)
   Genes: g.2499.peg.4217 or (g.2499.peg.3474 and g.2499.peg.3062 and g.2499.peg.3366) or g.2499.peg.4192

75. Ribonucleoside-Diphosphate Reductase (GDP) (RNDR2), EC 1.17.4.1
   GDP + Reduced thioredoxin -> dGDP + H2O + Oxidized thioredoxin  (cytosol)
   Genes: g.2499.peg.4217 or (g.2499.peg.3062 and g.2499.peg.3366 and g.2499.peg.3474) or g.2499.peg.4192

76. Ribonucleoside-Diphosphate Reductase (UDP) (RNDR4), EC 1.17.4.1
   Reduced thioredoxin + UDP -> dUDP + H2O + Oxidized thioredoxin  (cytosol)
   Genes: g.2499.peg.4217 or (g.2499.peg.3062 and g.2499.peg.3366 and g.2499.peg.3474) or g.2499.peg.4192

77. ribonucleoside-triphosphate reductase (ATP) (RNTR1), EC 1.17.4.2
   ATP + Reduced thioredoxin -> dATP + H2O + Oxidized thioredoxin  (cytosol)
   Genes: g.2499.peg.3345

78. ribonucleoside-triphosphate reductase (GTP) (RNTR2), EC 1.17.4.2
   GTP + Reduced thioredoxin -> dGTP + H2O + Oxidized thioredoxin  (cytosol)
   Genes: g.2499.peg.3345

79. Sulfate Adenylyltransferase (SADT), EC 2.7.7.4
   ATP + H+ + sulfate -> 5-adenylyl sulfate(2-) + Diphosphate  (cytosol)
   Genes: 585054.5.311_10.peg or 585054.5.312_9.peg

80. Adenylyl-Sulfate Kinase (ADSK), EC 2.7.1.25
   5-adenylyl sulfate(2-) + ATP -> ADP + H+ + Phosphoadenosine phosphosulfate  (cytosol)
   Genes: 585054.5.313.peg

81. Thymidine Kinase (ATP:Thymidine) (TMDK1), EC 2.7.1.145, 2.7.1.21
   ATP + Thymidine -> ADP + dTMP + H+  (cytosol)
   Genes: g.2499.peg.802

82. UMP Kinase (UMPK), EC 2.7.4.14, 2.7.4.22, 2.7.4.4
   ATP + UMP <-> ADP + UDP  (cytosol)
   Genes: 585054.5.peg.200

83. ITPcytidine 5-phosphotransferase (CYTDK3), EC 2.7.4.14
   Cytidine + ITP(3-) -> CMP + H+ + IDP(3-)  (cytosol)
   Genes: g.2499.peg.779

84. Nucleoside-Diphosphate Kinase (ATP:IDP) (NDPK9), EC 2.7.4.6
   ATP + IDP(3-) <-> ADP + ITP(3-)  (cytosol)
   Genes: g.2499.peg.3798

Genes: g.2499.peg.3580, g.2499.peg.3016, 585054.5.509_17.peg, g.2499.peg.3286, g.2499.peg.2143, g.2499.peg.2885, g.2499.peg.187, g.2499.peg.2753, 585054.5.peg.313, 585054.5.313.peg, 585054.5.4066.peg, g.2499.peg.1937, g.2499.peg.3046, g.2499.peg.3736, g.2499.peg.2729, g.2499.peg.2589, g.2499.peg.1942, g.2499.peg.779, g.2499.peg.29, g.2499.peg.1024, g.2499.peg.3787, g.2499.peg.258, g.2499.peg.802, g.2499.peg.3131, 585054.5.131.peg, 585054.5.639_17.peg, g.2499.peg.1309, g.2499.peg.1764, g.2499.peg.3744, g.2499.peg.2672, g.2499.peg.1419, 585054.5.640_19.peg, g.2499.peg.3798, 585054.5.626_16.peg, g.2499.peg.2397, g.2499.peg.3668, g.2499.peg.2312, g.2499.peg.3581, g.2499.peg.4335, g.2499.peg.4217, g.2499.peg.3474, g.2499.peg.3062, g.2499.peg.3366, g.2499.peg.4192, g.2499.peg.3345, 585054.5.311_10.peg, 585054.5.312_9.peg, 585054.5.2674_20.peg, 585054.5.peg.200, g.2499.peg.1836